Organism: Paraburkholderia piptadeniae. Proteins placed by automatic annotation (unreviewed entries).

Sub-pathway: L-threonine from L-aspartate
Step 1 of 5: aspartate kinase (EC 2.7.2.4). Genes: lysC (BN2476_320204, A0A1N7S5B6)
  L-aspartate + ATP = 4-phospho-L-aspartate + ADP [RHEA:23776]
Step 2 of 5: aspartate-semialdehyde dehydrogenase (EC 1.2.1.11). Genes: asd (BN2476_340078, A0A1N7S6Z4)
  L-aspartate 4-semialdehyde + phosphate + NADP(+) = 4-phospho-L-aspartate + NADPH + H(+) [RHEA:24284]
Step 4 of 5: homoserine kinase (EC 2.7.1.39). Genes: thrB (BN2476_340029, A0A1N7S6S1)
  L-homoserine + ATP = O-phospho-L-homoserine + ADP + H(+) [RHEA:13985]
Step 5 of 5: threonine synthase (EC 4.2.3.1). Genes: thrC (BN2476_350145, A0A1N7S828)
  O-phospho-L-homoserine + H2O = L-threonine + phosphate [RHEA:10840]

Not placed at a step:
Other members. Genes: hom (BN2476_350146, A0A1N7S7X4)

Pathway: L-threonine biosynthesis (amino-acid biosynthesis) in Paraburkholderia piptadeniae.
